Organism: Rattus norvegicus (translated from human by orthology)
Evidence: text mining, prediction, high-throughput screens or automatic expansion of pathway diagrams; not curated as such by hand

Text-mined or predicted regulation:
Tp53 (Cellular tumor antigen p53) induces transcription of [this gene product] [ExTRI; PMID 12067065]
Transcription factors without a cited paper, each regulates transcription of [this gene product]: A0A8I5ZMQ8 [ARACNe-GTEx, PAZAR, DoRothEA confidence D]; A6J8V5, Nrf1, Sp2 [ENCODE-proximal]; E2f4, Egr1, Ets1, Fos, Gata3, Mitf, Tfap2c [PAZAR, DoRothEA confidence D]; Irf2, Zfp318 [ReMap, DoRothEA confidence D]

Target: A0A096MJT0
Identifier: A0A096MJT0